Non-phosphorylated Entner-Doudoroff pathway in Salinivirga cyanobacteriivorans L21-Spi-D4

Genome GCF_001443605.1 (Bacteroidota); 3 of 11 orthologous groups present.

- Gnl, Gluconolactonase (COG3386; EC 3.1.1.17): L21SP5_RS05780 (WP_057952334.1, 291 aa), L21SP5_RS19515 (WP_081421472.1, 579 aa)
- CutA, Glyceraldehyde dehydrogenase large chain (COG1529; EC 1.2.99.8): L21SP5_RS13395 (WP_057953726.1, 851 aa)
- CutC, Glyceraldehyde dehydrogenase small chain (COG2080; EC 1.2.99.8): L21SP5_RS00290 (WP_057951378.1, 1076 aa), L21SP5_RS13395 (WP_057953726.1, 851 aa)
Not found in this genome: Gdh (COG1063), Gld (COG2303), GntK (COG3265), GntF (COG1070), Gad (COG4948), CutB (COG1319), GckA (COG2379), GarK (COG1929)
